L-lysine degradation via saccharopine pathway in Ficedula albicollis

Class: Amino-acid degradation. Proteins placed by automatic annotation (unreviewed entries).

Sub-pathway: glutaryl-CoA from L-lysine
Step 1 of 6: saccharopine dehydrogenase (NADP(+), L-lysine-forming) (EC 1.5.1.8); saccharopine dehydrogenase (NAD(+), L-glutamate-forming) (EC 1.5.1.9). Genes: AASS (U3K5Q9)
  L-saccharopine + NADP(+) + H2O = L-lysine + 2-oxoglutarate + NADPH + H(+) [RHEA:19373]
  L-saccharopine + NAD(+) + H2O = (S)-2-amino-6-oxohexanoate + L-glutamate + NADH + H(+) [RHEA:24520]

Not placed at a step:
Other members. Genes: DLST (U3JUZ8), AASS (A0A803W651)
